One subsystem of EMBL GEMs Andreprevotia lacus DSM 23236, a genome-scale metabolic model of Andreprevotia lacus DSM 23236: 101 reactions and 61 genes.
The model file names no subsystems; reactions are grouped by the subsystem or pathway that their identifiers have in BiGG, VMH, KEGG or MetaCyc, so a group may be only a fragment of its pathway.

1. 2',3'-cyclic-nucleotide phosphodiesterase (UMP) (periplasm), EC 3.1.4.16
   2',3'-Cyclic UMP + H2O -> 3'-UMP + H+  (periplasm)
   Genes: WP_084090512.1

2. 3'-nucleotidase (UMP) (periplasm), EC 3.1.3.6
   3'-UMP + H2O -> Phosphate + Uridine  (periplasm)
   Genes: WP_084090512.1

3. 2',3'-cyclic-nucleotide phosphodiesterase (CMP) (periplasm), EC 3.1.4.16
   2',3'-Cyclic CMP + H2O -> 3'-cmp + H+  (periplasm)
   Genes: WP_084090512.1

4. 3'-nucleotidase (CMP) (periplasm), EC 3.1.3.6
   3'-cmp + H2O -> Cytidine + Phosphate  (periplasm)
   Genes: WP_084090512.1

5. 2',3'-cyclic-nucleotide phosphodiesterase (AMP) (periplasm), EC 3.1.4.16
   2',3'-Cyclic AMP + H2O -> 3'-AMP + H+  (periplasm)
   Genes: WP_084090512.1

6. 3'-nucleotidase (AMP) (periplasm), EC 3.1.3.6
   3'-AMP + H2O -> Adenosine + Phosphate  (periplasm)
   Genes: WP_084090512.1

7. 2',3'-cyclic-nucleotide phosphodiesterase (GMP) (periplasm), EC 3.1.4.16
   2',3'-Cyclic GMP + H2O -> 3'-GMP + H+  (periplasm)
   Genes: WP_084090512.1

8. 3'-nucleotidase (GMP) (periplasm), EC 3.1.3.6
   3'-GMP + H2O -> Guanosine + Phosphate  (periplasm)
   Genes: WP_084090512.1

9. Adenylate kinase, EC 2.7.4.3
   AMP + ATP <-> 2 ADP  (cytosol)
   Genes: WP_084090528.1

10. Adentylate kinase (GTP), EC 2.7.4.4
   AMP + GTP <-> ADP + GDP  (cytosol)
   Genes: WP_084090528.1

11. Adenylate cyclase, EC 4.6.1.1
   ATP -> CAMP + Diphosphate  (cytosol)
   Genes: WP_084088929.1 or WP_084089115.1 or WP_084093043.1

12. 3',5'-cyclic-nucleotide phosphodiesterase, EC 3.1.4.53
   CAMP + H2O -> AMP + H+  (cytosol)
   Genes: WP_084088945.1 or WP_084091191.1

13. ADPribose diphosphatase, EC 3.6.1.13
   ADPribose + H2O -> AMP + 2 H+ + Alpha-D-Ribose 5-phosphate  (cytosol)
   Genes: WP_084089087.1 or WP_084089253.1

14. Adenine phosphoribosyltransferase, EC 2.4.2.8
   Adenine + 5-Phospho-alpha-D-ribose 1-diphosphate -> AMP + Diphosphate  (cytosol)
   Genes: WP_084090826.1

15. Ap4A synthetase, EC 2.7.7
   2 ATP + H+ -> P1,P4-Bis(5'-adenosyl) tetraphosphate + Diphosphate  (cytosol)
   Genes: WP_084090369.1

16. Ap4A hydrolase, EC 3.6.1.41
   P1,P4-Bis(5'-adenosyl) tetraphosphate + H2O -> 2 ADP + 2 H+  (cytosol)
   Genes: WP_084088521.1

17. ATP amine hydrolysis (spontaneous), EC 3.5.4.18
   ATP + H+ + H2O -> ITP + Ammonium  (cytosol)
   Genes: none (spontaneous)

18. Adentylate kinase (ITP)
   AMP + ITP <-> ADP + IDP  (cytosol)
   Genes: WP_084090528.1

19. Nucleoside-triphosphatase (ITP), EC 3.6.1.5
   H2O + ITP -> H+ + IDP + Phosphate  (cytosol)
   Genes: WP_084090027.1

20. Nucleoside triphosphate pyrophosphorylase (itp), EC 3.6.1.8
   H2O + ITP -> H+ + IMP + Diphosphate  (cytosol)
   Genes: WP_084092239.1

21. 5'-nucleotidase (IMP), EC 3.1.3.5
   H2O + IMP -> Inosine + Phosphate  (cytosol)
   Genes: WP_084090776.1

22. Inosine hydrolase, EC 3.2.2.8
   H2O + Inosine -> Hypoxanthine + D-Ribose  (cytosol)

23. Hypoxanthine phosphoribosyltransferase (Hypoxanthine), EC 2.4.2.8
   Hypoxanthine + 5-Phospho-alpha-D-ribose 1-diphosphate -> IMP + Diphosphate  (cytosol)
   Genes: WP_084090827.1

24. Purine-nucleoside phosphorylase (Deoxyinosine), EC 2.4.2.4
   Deoxyinosine + Phosphate <-> 2-Deoxy-D-ribose 1-phosphate + Hypoxanthine  (cytosol)

25. Cytosine deaminase, EC 3.5.4.1
   Cytosine + H+ + H2O -> Ammonium + Uracil  (cytosol)
   Genes: WP_084090720.1

26. Pyrimidine-nucleoside phosphorylase (uracil), EC 2.4.2.3
   Phosphate + Uridine <-> Alpha-D-Ribose 1-phosphate + Uracil  (cytosol)

27. Purine-nucleoside phosphorylase (Guanosine), EC 2.4.2.15
   Guanosine + Phosphate <-> Guanine + Alpha-D-Ribose 1-phosphate  (cytosol)

28. Guanine phosphoribosyltransferase, EC 2.4.2.8
   Guanine + 5-Phospho-alpha-D-ribose 1-diphosphate -> GMP + Diphosphate  (cytosol)
   Genes: WP_084090827.1

29. Guanylate kinase (GMP:ATP), EC 2.7.4.8
   ATP + GMP <-> ADP + GDP  (cytosol)
   Genes: WP_084092223.1

30. 5'-nucleotidase (GMP), EC 3.1.3.5
   GMP + H2O -> Guanosine + Phosphate  (cytosol)
   Genes: WP_084090512.1 or WP_084090776.1

31. Guanosine kinase, EC 2.7.1.73
   ATP + Guanosine -> ADP + GMP + H+  (cytosol)

32. Purine-nucleoside phosphorylase (Xanthosine), EC 2.4.2.1
   Phosphate + Xanthosine <-> Alpha-D-Ribose 1-phosphate + Xanthine  (cytosol)

33. Xanthine dehydrogenase, EC 1.17.1.4
   H2O + Nicotinamide adenine dinucleotide + Xanthine -> H+ + Nicotinamide adenine dinucleotide - reduced + Urate  (cytosol)
   Genes: WP_084090420.1

34. Uracil phosphoribosyltransferase, EC 2.4.2.9
   5-Phospho-alpha-D-ribose 1-diphosphate + Uracil -> Diphosphate + UMP  (cytosol)
   Genes: WP_084088840.1

35. 5'-nucleotidase (UMP), EC 3.1.3.5
   H2O + UMP -> Phosphate + Uridine  (cytosol)
   Genes: WP_084090512.1 or WP_084090776.1 or WP_084092976.1

36. UMP kinase, EC 2.7.4.4
   ATP + UMP <-> ADP + UDP  (cytosol)
   Genes: WP_084090297.1 or WP_084090608.1

37. Cytidylate kinase (CMP), EC 2.7.4.25
   ATP + CMP <-> ADP + CDP  (cytosol)
   Genes: WP_084090297.1

38. Nucleoside-diphosphate kinase (ATP:CDP), EC 2.7.4.6
   ATP + CDP <-> ADP + CTP  (cytosol)
   Genes: WP_084090528.1 or WP_084090651.1

39. Nucleoside-triphosphatase (CTP), EC 3.6.1.5
   CTP + H2O -> CDP + H+ + Phosphate  (cytosol)
   Genes: WP_084090027.1

40. Ribonucleoside-diphosphate reductase (CDP), EC 1.17.4.1
   CDP + Reduced thioredoxin -> DCDP + H2O + Oxidized thioredoxin  (cytosol)
   Genes: WP_084088728.1 or WP_084090222.1 or (WP_084090901.1 and WP_084090903.1)

41. Cytidylate kinase (dCMP), EC 2.7.4.25
   ATP + DCMP <-> ADP + DCDP  (cytosol)
   Genes: WP_084090297.1

42. Nucleoside-diphosphate kinase (ATP:dCDP), EC 2.7.4.6
   ATP + DCDP <-> ADP + DCTP  (cytosol)
   Genes: WP_084090528.1 or WP_084090651.1

43. DCTP deaminase, EC 3.5.4.13
   DCTP + H+ + H2O -> DUTP + Ammonium  (cytosol)
   Genes: WP_084090071.1

44. DUTP diphosphatase, EC 3.6.1.23
   DUTP + H2O -> DUMP + H+ + Diphosphate  (cytosol)
   Genes: WP_084092038.1

45. 5'-nucleotidase (dUMP), EC 3.1.3.89
   DUMP + H2O -> Deoxyuridine + Phosphate  (cytosol)
   Genes: WP_084090512.1 or WP_084090776.1

46. Deoxyuridine kinase (ATP:Deoxyuridine), EC 2.7.1.21
   ATP + Deoxyuridine -> ADP + DUMP + H+  (cytosol)

47. Thymidylate synthase, EC 2.1.1.45
   DUMP + 5,10-Methylenetetrahydrofolate -> 7,8-Dihydrofolate + DTMP  (cytosol)
   Genes: WP_084089059.1 or WP_084090043.1

48. DTMP kinase, EC 2.7.4.9
   ATP + DTMP <-> ADP + DTDP  (cytosol)
   Genes: WP_084089162.1

49. Nucleoside-diphosphate kinase (ATP:dTDP), EC 2.7.4.6
   ATP + DTDP <-> ADP + DTTP  (cytosol)
   Genes: WP_084090528.1 or WP_084090651.1

50. 5'-nucleotidase (dTMP), EC 3.1.3.89
   DTMP + H2O -> Phosphate + Thymidine  (cytosol)
   Genes: WP_084090512.1 or WP_084090776.1

51. Thymidine kinase (ATP:thymidine), EC 2.7.1.21
   ATP + Thymidine -> ADP + DTMP + H+  (cytosol)

52. Uridylate kinase (dUMP), EC 2.7.4.9
   ATP + DUMP <-> ADP + DUDP  (cytosol)
   Genes: WP_084090608.1

53. Nucleoside-diphosphate kinase (ATP:dUDP), EC 2.7.4.6
   ATP + DUDP <-> ADP + DUTP  (cytosol)
   Genes: WP_084090528.1 or WP_084090651.1

54. Nucleoside triphosphate pyrophosphorylase (dctp), EC 3.6.1.65
   DCTP + H2O -> DCMP + H+ + Diphosphate  (cytosol)
   Genes: WP_084091681.1

55. 5'-nucleotidase (dCMP), EC 3.1.3.89
   DCMP + H2O -> Deoxycytidine + Phosphate  (cytosol)
   Genes: WP_084090512.1 or WP_084090776.1

56. Nucleoside triphosphate pyrophosphorylase (ctp), EC 3.6.1.8
   CTP + H2O -> CMP + H+ + Diphosphate  (cytosol)
   Genes: WP_084091681.1

57. Ribonucleoside triphosphate reductase  CTP, EC 1.17.4.2
   CTP + Reduced thioredoxin -> DCTP + H2O + Oxidized thioredoxin  (cytosol)
   Genes: WP_084092142.1

58. Diguanylate cyclase
   2 GTP -> 2 Diphosphate + Cyclic diguanosine monophosphate  (cytosol)
   Genes: WP_084088733.1 or WP_084089021.1 or WP_084089365.1 or WP_084089384.1 or WP_084089929.1 or WP_084090701.1 or WP_084090921.1 or WP_084090958.1 or WP_084091181.1 or WP_084091187.1 or WP_084091203.1 or WP_084091235.1 or WP_084092211.1 or WP_084092310.1 or WP_084093119.1 or WP_084093155.1

59. GTP diphosphohydrolase, EC 3.6.1.5
   GTP + 2 H2O -> GMP + 2 H+ + 2 Phosphate  (cytosol)
   Genes: WP_084090811.1

60. GTP amine hydrolysis (spontaneous)
   GTP + H+ + H2O -> Ammonium + XTP  (cytosol)
   Genes: none (spontaneous)

61. Nucleoside triphosphate pyrophosphorylase (xtp), EC 3.6.1.66
   H2O + XTP -> H+ + Diphosphate + Xanthosine 5'-phosphate  (cytosol)
   Genes: WP_084092239.1

62. 5'-nucleotidase (XMP), EC 3.1.3.5
   H2O + Xanthosine 5'-phosphate -> Phosphate + Xanthosine  (cytosol)
   Genes: WP_084090512.1 or WP_084090776.1

63. Guanylate cyclase, EC 4.6.1.2
   GTP -> 3',5'-Cyclic GMP + Diphosphate  (cytosol)
   Genes: WP_084088929.1 or WP_084089115.1

64. 3',5'-cyclic-nucleotide phosphodiesterase, EC 3.1.4.35
   3',5'-Cyclic GMP + H2O -> GMP + H+  (cytosol)
   Genes: WP_084088945.1 or WP_084091191.1

65. Linear diguanylate phosphodiesterase
   H2O + 5-Phosphoguanylyl(3->5)guanosine -> 2 GMP + H+  (cytosol)

66. Nucleoside-diphosphate kinase (ATP:GDP), EC 2.7.4.6
   ATP + GDP <-> ADP + GTP  (cytosol)
   Genes: WP_084090528.1 or WP_084090651.1

67. Nucleoside-diphosphate kinase (ATP:UDP), EC 2.7.4.6
   ATP + UDP <-> ADP + UTP  (cytosol)
   Genes: WP_084090528.1 or WP_084090651.1

68. Ribonucleoside triphosphate reductase  UTP, EC 1.17.4.2
   Reduced thioredoxin + UTP -> DUTP + H2O + Oxidized thioredoxin  (cytosol)
   Genes: WP_084092142.1

69. Nicotinate-nucleotide adenylyltransferase, EC 2.7.7.18
   ATP + H+ + Nicotinate D-ribonucleotide <-> Deamino-NAD+ + Diphosphate  (cytosol)
   Genes: WP_084088671.1 or WP_084093047.1

70. 5'-nucleotidase (XMP), EC 3.1.3.5
   H2O + Xanthosine 5'-phosphate -> Phosphate + Xanthosine  (periplasm)
   Genes: WP_084090787.1

71. 5'-nucleotidase (IMP), EC 3.1.3.5
   H2O + IMP -> Inosine + Phosphate  (periplasm)
   Genes: WP_084090787.1

72. 5'-nucleotidase (UMP), EC 3.1.3.5
   H2O + UMP -> Phosphate + Uridine  (periplasm)
   Genes: WP_084090787.1

73. 5'-nucleotidase (dCMP), EC 3.1.3.89
   DCMP + H2O -> Deoxycytidine + Phosphate  (periplasm)
   Genes: WP_084090787.1

74. 5'-nucleotidase (CMP), EC 3.1.3.91
   CMP + H2O -> Cytidine + Phosphate  (cytosol)
   Genes: WP_084088599.1 or WP_084090512.1 or WP_084090776.1 or WP_084092976.1

75. 5'-nucleotidase (CMP), EC 3.1.3.91
   CMP + H2O -> Cytidine + Phosphate  (periplasm)
   Genes: WP_084090787.1

76. 5'-nucleotidase (dTMP), EC 3.1.3.89
   DTMP + H2O -> Phosphate + Thymidine  (periplasm)
   Genes: WP_084090787.1

77. 5'-nucleotidase (dAMP), EC 3.1.3.89
   DAMP + H2O -> Deoxyadenosine + Phosphate  (periplasm)
   Genes: WP_084090787.1

78. 5'-nucleotidase (AMP), EC 3.1.3.5
   AMP + H2O -> Adenosine + Phosphate  (cytosol)
   Genes: WP_084088599.1 or WP_084090512.1 or WP_084090776.1

79. Adenosine kinase, EC 2.7.1.74
   Adenosine + ATP -> ADP + AMP + H+  (cytosol)
   Genes: WP_084090528.1 or WP_084091491.1

80. 5'-nucleotidase (AMP), EC 3.1.3.5
   AMP + H2O -> Adenosine + Phosphate  (periplasm)
   Genes: WP_084090787.1

81. 5'-nucleotidase (dGMP), EC 3.1.3.89
   DGMP + H2O -> Deoxyguanosine + Phosphate  (periplasm)
   Genes: WP_084090787.1

82. 5'-nucleotidase (GMP), EC 3.1.3.5
   GMP + H2O -> Guanosine + Phosphate  (periplasm)
   Genes: WP_084090787.1

83. Nucleoside-triphosphatase (GTP), EC 3.6.5.6
   GTP + H2O -> GDP + H+ + Phosphate  (cytosol)
   Genes: WP_084090027.1

84. Nucleoside triphosphate pyrophosphorylase (gtp), EC 3.6.1.8
   GTP + H2O -> GMP + H+ + Diphosphate  (cytosol)
   Genes: WP_084088577.1

85. Ribonucleoside-diphosphate reductase (ADP), EC 1.17.4.1
   ADP + Reduced thioredoxin -> DADP + H2O + Oxidized thioredoxin  (cytosol)
   Genes: WP_084088728.1 or WP_084090222.1 or (WP_084090901.1 and WP_084090903.1)

86. Deoxyadenylate kinase, EC 2.7.4.3
   ATP + DAMP <-> ADP + DADP  (cytosol)
   Genes: WP_084090528.1 or WP_084091911.1

87. Nucleoside-diphosphate kinase (ATP:dADP), EC 2.7.4.6
   ATP + DADP <-> ADP + DATP  (cytosol)
   Genes: WP_084090528.1 or WP_084090651.1

88. DATP amine hydrolysis (spontaneous)
   DATP + H+ + H2O -> DITP + Ammonium  (cytosol)
   Genes: none (spontaneous)

89. Nucleoside triphosphate pyrophosphorylase (ditp), EC 3.6.1.66
   DITP + H2O -> DIMP + H+ + Diphosphate  (cytosol)
   Genes: WP_084092239.1

90. 5'-nucleotidase (dIMP)
   DIMP + H2O -> Deoxyinosine + Phosphate  (cytosol)
   Genes: WP_084090776.1

91. Nucleoside triphosphate pyrophosphorylase (datp), EC 3.6.1.19
   DATP + H2O -> DAMP + H+ + Diphosphate  (cytosol)
   Genes: WP_084089986.1

92. 5'-nucleotidase (dAMP), EC 3.1.3.89
   DAMP + H2O -> Deoxyadenosine + Phosphate  (cytosol)
   Genes: WP_084090512.1 or WP_084090776.1

93. Ribonucleoside-diphosphate reductase (GDP), EC 1.17.4.1
   GDP + Reduced thioredoxin -> DGDP + H2O + Oxidized thioredoxin  (cytosol)
   Genes: WP_084088728.1 or WP_084090222.1 or (WP_084090901.1 and WP_084090903.1)

94. Deoxyguanylate kinase (dGMP:ATP), EC 2.7.4.8
   ATP + DGMP <-> ADP + DGDP  (cytosol)
   Genes: WP_084092223.1

95. Nucleoside-diphosphate kinase (ATP:dGDP), EC 2.7.4.6
   ATP + DGDP <-> ADP + DGTP  (cytosol)
   Genes: WP_084090528.1 or WP_084090651.1

96. Nucleoside triphosphate pyrophosphorylase (dgtp), EC 3.6.1.19
   DGTP + H2O -> DGMP + H+ + Diphosphate  (cytosol)
   Genes: WP_084088577.1

97. 5'-nucleotidase (dGMP), EC 3.1.3.89
   DGMP + H2O -> Deoxyguanosine + Phosphate  (cytosol)
   Genes: WP_084090512.1 or WP_084090776.1

98. Nucleoside triphosphate tripolyhydrolase, EC 3.1.5.1
   DGTP + H2O -> Deoxyguanosine + Inorganic triphosphate  (cytosol)
   Genes: WP_084088877.1

99. Ribonucleoside-diphosphate reductase (UDP), EC 1.17.4.1
   Reduced thioredoxin + UDP -> DUDP + H2O + Oxidized thioredoxin  (cytosol)
   Genes: WP_084088728.1 or WP_084090222.1 or (WP_084090901.1 and WP_084090903.1)

100. Ribonucleoside triphosphate reductase  ATP, EC 1.17.4.2
   ATP + Reduced thioredoxin -> DATP + H2O + Oxidized thioredoxin  (cytosol)
   Genes: WP_084092142.1

101. Ribonucleoside triphosphate reductase  GTP, EC 1.17.4.2
   GTP + Reduced thioredoxin -> DGTP + H2O + Oxidized thioredoxin  (cytosol)
   Genes: WP_084092142.1

Subsystem: Nucleotide Salvage Pathway